7,8-dihydroneopterin triphosphate biosynthesis in Micromonospora mirobrigensis

Class: Cofactor biosynthesis. Proteins placed by automatic annotation (unreviewed entries).

Sub-pathway: 7,8-dihydroneopterin triphosphate from GTP
Step 1 of 1: GTP cyclohydrolase I (EC 3.5.4.16). Genes: folE (GA0070564_106135, A0A1C4ZQ13)
  GTP + H2O = 7,8-dihydroneopterin 3'-triphosphate + formate + H(+) [RHEA:17473]
